A KEGG organism pathway
Organism: Coraliomargarita algicola (Prokaryotes > Bacteria > Verrucomicrobiota > Coraliomargarita)
The steps and any description are KEGG's general ones. This genome's genes are matched to them by orthology.
Only part of this genome's gene assignments is listed here.

## Reactions
  L-Glutamate => L-Glutamyl 5-phosphate. ATP + L-Glutamate <=> ADP + L-Glutamyl 5-phosphate (R00239, EC 2.7.2.11). Catalysed by glutamate 5-kinase: proB (SH580_15895).

Name of this pathway: Carbapenem biosynthesis - Coraliomargarita algicola
KEGG pathway calg00332
Class: Metabolism > Biosynthesis of other secondary metabolites
